Organism: Davidia involucrata
Source: MapMan bin assignment (PLAZA 5.0)

Genes assigned to this bin (2):
- Dinv15795
- Dinv42222

MapMan bin: Protein modification > cysteine disulfide formation > mitochondrion > sulfhydryl oxidase (ERV1)
Identifier: 18.12.3.1
Parent bin: Protein modification > cysteine disulfide formation > mitochondrion
